Organism: Homo sapiens
Evidence: text mining, prediction, high-throughput screens or automatic expansion of pathway diagrams; not curated as such by hand

Text-mined or predicted regulation:
- E2F4 (Transcription factor E2F4) regulates transcription of [this gene product] [HTRIdb, PAZAR, DoRothEA confidence D; PMID 17531812]
- Transcription factors without a cited paper, each regulates transcription of [this gene product]: CEBPA, EGR1, ETS1, FOS, FOXA1, GATA3, HNF4A, MITF, SPI1, STAT1, TFAP2C [PAZAR, DoRothEA confidence D]; IRF9, THAP11 [ReMap, DoRothEA confidence D]; SIX5, SREBF2, USF1 [ENCODE-proximal]; SREBF1 [ENCODE-proximal, ReMap, DoRothEA confidence D]

Target: PANK3
Identifier: Q9H999
Protein name: Pantothenate kinase 3